# Valine, leucine and isoleucine degradation - Niabella defluvii
KEGG pathway ndf00280
Organism: Niabella defluvii (Prokaryotes > Bacteria > Bacteroidota > Niabella)
Projected from a reference pathway through KEGG orthologs, so not all of it need apply to this organism.
Only part of this genome's gene assignments is listed here.
Class: Metabolism > Amino acid metabolism

Reactions:
3-Methylglutaconyl-CoA <=> (S)-3-Hydroxy-3-methylglutaryl-CoA. (S)-3-Hydroxy-3-methylglutaryl-CoA <=> 3-Methylglutaconyl-CoA + H2O (R02085, EC 4.2.1.18). Catalysed by methylglutaconyl-CoA hydratase: KRR40_01310.
(S)-3-Hydroxy-3-methylglutaryl-CoA => Acetoacetate. (S)-3-Hydroxy-3-methylglutaryl-CoA <=> Acetyl-CoA + Acetoacetate (R01360, EC 4.1.3.4). Catalysed by hydroxymethylglutaryl-CoA lyase: KRR40_01335.
